Pathway: Pyrimidine metabolism - Leuconostoc suionicum
KEGG pathway lsu00240
Organism: Leuconostoc suionicum (Prokaryotes > Bacteria > Bacilli > Leuconostoc)
Projected from a reference pathway through KEGG orthologs, so not all of it need apply to this organism.
Class: Metabolism > Nucleotide metabolism

Pyrimidine deoxyribonucleotide biosynthesis, UDP => dTTP (module M00938, complete in this genome)
1) UDP => dUDP. dUDP + Thioredoxin disulfide + H2O <=> Thioredoxin + UDP (R02018, EC 1.17.4.1). Catalysed by ribonucleoside-diphosphate reductase alpha chain: A6B45_01155; ribonucleoside-diphosphate reductase beta chain: A6B45_01165.
2) dUDP <=> dUTP. ATP + dUDP <=> ADP + dUTP (R02331, EC 2.7.4.6). Catalysed by nucleoside-diphosphate kinase: A6B45_07480.
3) dUTP => dUMP. dUTP + H2O <=> dUMP + Diphosphate (R02100, EC 3.6.1.23). Catalysed by dUTP diphosphatase: A6B45_00670.
4) dUMP => dTMP. dUMP + 5,10-Methylenetetrahydrofolate <=> Dihydrofolate + dTMP (R02101, EC 2.1.1.45). Catalysed by thymidylate synthase: A6B45_02215.
5) dTMP => dTDP. ATP + dTMP <=> ADP + dTDP (R02094, EC 2.7.4.9). Catalysed by dTMP kinase: A6B45_01285.
6) dTDP <=> dTTP. ATP + dTDP <=> ADP + dTTP (R02093, EC 2.7.4.6). Catalysed by nucleoside-diphosphate kinase: A6B45_07480.

Pyrimidine ribonucleotide biosynthesis, UMP => UDP/UTP,CDP/CTP (module M00052, complete in this genome)
1) UMP <=> UDP. ATP + UMP <=> ADP + UDP (R00158, EC 2.7.4.22). Catalysed by uridylate kinase: pyrH (A6B45_05705).
2) UDP <=> UTP. ATP + UDP <=> ADP + UTP (R00156, EC 2.7.4.6). Catalysed by nucleoside-diphosphate kinase: A6B45_07480.
3) UTP => CTP. ATP + UTP + Ammonia <=> ADP + Orthophosphate + CTP (R00571, EC 6.3.4.2). Catalysed by CTP synthase: A6B45_02510. Alternatively: ATP + UTP + L-Glutamine + H2O <=> ADP + Orthophosphate + CTP + L-Glutamate (R00573, EC 6.3.4.2). Catalysed by CTP synthase: A6B45_02510.
4) CTP <=> CDP. ATP + CDP <=> ADP + CTP (R00570, EC 2.7.4.6). Catalysed by nucleoside-diphosphate kinase: A6B45_07480.

Deoxyribonucleotide biosynthesis, ADP/GDP/CDP/UDP => dATP/dGTP/dCTP/dUTP (module M00053, complete in this genome)
1) ADP => dADP. dADP + Thioredoxin disulfide + H2O <=> Thioredoxin + ADP (R02017, EC 1.17.4.1). Catalysed by ribonucleoside-diphosphate reductase alpha chain: A6B45_01155; ribonucleoside-diphosphate reductase beta chain: A6B45_01165.
2) dADP => dATP. ATP + dADP <=> ADP + dATP (R01137, EC 2.7.4.6). Catalysed by nucleoside-diphosphate kinase: A6B45_07480.
3) New starting compound: GDP => dGDP. dGDP + Thioredoxin disulfide + H2O <=> GDP + Thioredoxin (R02019, EC 1.17.4.1). Catalysed by ribonucleoside-diphosphate reductase alpha chain: A6B45_01155; ribonucleoside-diphosphate reductase beta chain: A6B45_01165.
4) dGDP => dGTP. ATP + dGDP <=> ADP + dGTP (R01857, EC 2.7.4.6). Catalysed by nucleoside-diphosphate kinase: A6B45_07480.
5) New starting compound: CDP => dCDP. dCDP + Thioredoxin disulfide + H2O <=> Thioredoxin + CDP (R02024, EC 1.17.4.1). Catalysed by ribonucleoside-diphosphate reductase alpha chain: A6B45_01155; ribonucleoside-diphosphate reductase beta chain: A6B45_01165.
6) dCDP <=> dCTP. ATP + dCDP <=> ADP + dCTP (R02326, EC 2.7.4.6). Catalysed by nucleoside-diphosphate kinase: A6B45_07480.
7) New starting compound: UDP => dUDP. Reaction R02018 (A6B45_01155, A6B45_01165), as in step 1 of module M00938.
8) dUDP <=> dUTP. Reaction R02331 (A6B45_07480), as in step 2 of module M00938.

De novo pyrimidine biosynthesis, glutamine (+ PRPP) => UMP (module M00051, partly present)
1) L-Glutamine => Carbamoyl phosphate. 2 ATP + L-Glutamine + HCO3- + H2O <=> 2 ADP + Orthophosphate + L-Glutamate + Carbamoyl phosphate (R00575, EC 6.3.5.5). Catalysed by carbamoyl-phosphate synthase large subunit: A6B45_06450, A6B45_05755; carbamoyl-phosphate synthase small subunit: A6B45_06455, A6B45_05760.
2) Carbamoyl phosphate => N-Carbamoyl-L-aspartate. Carbamoyl phosphate + L-Aspartate <=> Orthophosphate + N-Carbamoyl-L-aspartate (R01397, EC 2.1.3.2). Catalysed by aspartate carbamoyltransferase catalytic subunit: A6B45_05770.
3) N-Carbamoyl-L-aspartate <=> (S)-Dihydroorotate. (S)-Dihydroorotate + H2O <=> N-Carbamoyl-L-aspartate (R01993, EC 3.5.2.3). Catalysed by dihydroorotase: A6B45_05765.
4) (S)-Dihydroorotate <=> Orotate. (S)-Dihydroorotate + Fumarate <=> Orotate + Succinate (R01867, EC 1.3.98.1). Catalysed by dihydroorotate dehydrogenase (fumarate): A6B45_05980.
5) Orotate + 5-Phospho-alpha-D-ribose 1-diphosphate <=> Orotidine 5'-phosphate. Orotidine 5'-phosphate + Diphosphate <=> Orotate + 5-Phospho-alpha-D-ribose 1-diphosphate (R01870, EC 2.4.2.10). Catalysed by orotate phosphoribosyltransferase: A6B45_05745.
6) Orotidine 5'-phosphate => UMP. Orotidine 5'-phosphate <=> UMP + CO2 (R00965, EC 4.1.1.23). Catalysed by orotidine-5'-phosphate decarboxylase: A6B45_05750.

Further reactions
Uracil => UMP. UMP + Diphosphate <=> Uracil + 5-Phospho-alpha-D-ribose 1-diphosphate (R00966, EC 2.4.2.9). Catalysed by uracil phosphoribosyltransferase: A6B45_06805; pyrimidine operon attenuation protein / uracil phosphoribosyltransferase: A6B45_06460.
UMP => Uridine. UMP + H2O <=> Uridine + Orthophosphate (R00963, EC 3.1.3.5). Catalysed by 5'-nucleotidase: A6B45_09485.
dUMP => dUDP. ATP + dUMP <=> ADP + dUDP (R02098, EC 2.7.4.9). Catalysed by dTMP kinase: A6B45_01285.
dUMP => Deoxyuridine. dUMP + H2O <=> Deoxyuridine + Orthophosphate (R02102, EC 3.1.3.5). Catalysed by 5'-nucleotidase: A6B45_09485.
Deoxyuridine => dUMP. ATP + Deoxyuridine <=> ADP + dUMP (R02099, EC 2.7.1.21). Catalysed by thymidine kinase: A6B45_08545.
dTMP => Thymidine. dTMP + H2O <=> Thymidine + Orthophosphate (R01569, EC 3.1.3.5). Catalysed by 5'-nucleotidase: A6B45_09485.
Thymidine => dTMP. ATP + Thymidine <=> ADP + dTMP (R01567, EC 2.7.1.21). Catalysed by thymidine kinase: A6B45_08545.
UTP => dUTP. UTP + Formate <=> dUTP + CO2 + H2O (R11635, EC 1.1.98.6). Catalysed by ribonucleoside-triphosphate reductase (formate): A6B45_07310.
CMP => Cytidine. CMP + H2O <=> Cytidine + Orthophosphate (R00511, EC 3.1.3.5). Catalysed by 5'-nucleotidase: A6B45_09485.
CMP <=> CDP. ATP + CMP <=> ADP + CDP (R00512, EC 2.7.4.25). Catalysed by CMP/dCMP kinase: A6B45_06055.
dCMP => dUMP. dCMP + H2O <=> dUMP + Ammonia (R01663, EC 3.5.4.12). Catalysed by dCMP deaminase: A6B45_02220.
dCMP => Deoxycytidine. dCMP + H2O <=> Deoxycytidine + Orthophosphate (R01664, EC 3.1.3.5). Catalysed by 5'-nucleotidase: A6B45_09485.
dCMP <=> dCDP. ATP + dCMP <=> ADP + dCDP (R01665, EC 2.7.4.25). Catalysed by CMP/dCMP kinase: A6B45_06055.
2'-Deoxy-5-hydroxymethylcytidine-5'-diphosphate => 2'-Deoxy-5-hydroxymethylcytidine-5'-triphosphate. 2'-Deoxy-5-hydroxymethylcytidine-5'-diphosphate + ATP <=> 2'-Deoxy-5-hydroxymethylcytidine-5'-triphosphate + ADP (R00139, EC 2.7.4.6). Catalysed by nucleoside-diphosphate kinase: A6B45_07480.
Deoxycytidine => Deoxyuridine. Deoxycytidine + H2O <=> Deoxyuridine + Ammonia (R02485, EC 3.5.4.5). Catalysed by cytidine deaminase: A6B45_02140.
Cytidine => Uridine. Cytidine + H2O <=> Uridine + Ammonia (R01878, EC 3.5.4.5). Catalysed by cytidine deaminase: A6B45_02140.
CTP => dCTP. CTP + Formate <=> dCTP + CO2 + H2O (R11636, EC 1.1.98.6). Catalysed by ribonucleoside-triphosphate reductase (formate): A6B45_07310.
2',3'-Cyclic UMP => 3'-UMP. 2',3'-Cyclic UMP + H2O <=> 3'-UMP (R03538, EC 3.1.4.16). Catalysed by 2',3'-cyclic-nucleotide 2'-phosphodiesterase / 3'-nucleotidase: A6B45_08965.
3'-UMP => Uridine. 3'-UMP + H2O <=> Uridine + Orthophosphate (R01877, EC 3.1.3.6). Catalysed by 2',3'-cyclic-nucleotide 2'-phosphodiesterase / 3'-nucleotidase: A6B45_08965.
2',3'-Cyclic CMP => 3'-CMP. 2',3'-Cyclic CMP + H2O <=> 3'-CMP (R03929, EC 3.1.4.16). Catalysed by 2',3'-cyclic-nucleotide 2'-phosphodiesterase / 3'-nucleotidase: A6B45_08965.
3'-CMP => Cytidine. 3'-CMP + H2O <=> Cytidine + Orthophosphate (R02370, EC 3.1.3.6). Catalysed by 2',3'-cyclic-nucleotide 2'-phosphodiesterase / 3'-nucleotidase: A6B45_08965.

Modules complete in this genome
Pyrimidine ribonucleotide biosynthesis, UMP => UDP/UTP,CDP/CTP (M00052)
Deoxyribonucleotide biosynthesis, ADP/GDP/CDP/UDP => dATP/dGTP/dCTP/dUTP (M00053)
Pyrimidine deoxyribonucleotide biosynthesis, UDP => dTTP (M00938)
